Organism: Persephonella hydrogeniphila. Proteins placed by automatic annotation (unreviewed entries).

Member: acyl phosphate:glycerol-3-phosphate acyltransferase (EC 2.3.1.275). Genes: plsY (SAMN06265182_0104, A0A285MYW2)
  an acyl phosphate + sn-glycerol 3-phosphate = a 1-acyl-sn-glycero-3-phosphate + phosphate [RHEA:34075]
Member: phosphate acyltransferase (EC 2.3.1.274). Genes: plsX (SAMN06265182_1627, A0A285NQD0)
  a fatty acyl-[ACP] + phosphate = an acyl phosphate + holo-[ACP] [RHEA:42292]

Pathway: phospholipid metabolism (lipid metabolism) in Persephonella hydrogeniphila.
